Menaquinone biosynthesis in Nodularia spumigena UHCC 0039

Genome GCF_003054475.1 (Cyanobacteriota); 8 of 12 orthologous groups present.

- MenF, Isochorismate synthase (COG1169; EC 5.4.4.2): BMF81_RS17370 (WP_017804401.1, 471 aa)
- MenD, 2-succinyl-5-enolpyruvyl-6-hydroxy-3-cyclohexene-1-carboxylate synthase (COG1165; EC 2.2.1.9): BMF81_RS16535 (WP_006195918.1, 582 aa)
- MenH, 2-succinyl-6-hydroxy-2,4-cyclohexadiene-1-carboxylate synthase (COG0596; EC 4.2.99.20): BMF81_RS01325 (WP_107805778.1, 299 aa), BMF81_RS03105 (WP_107805884.1, 309 aa), BMF81_RS04305 (WP_042203163.1, 310 aa), BMF81_RS04385 (WP_006196145.1, 287 aa), BMF81_RS05185 (WP_107805993.1, 248 aa), BMF81_RS05800 (WP_006197015.1, 299 aa), BMF81_RS06070 (WP_006194964.1, 278 aa), BMF81_RS06430 (WP_063872482.1, 297 aa), BMF81_RS06810 (WP_006199054.1, 300 aa), BMF81_RS08355 (WP_107806166.1, 281 aa), BMF81_RS10765 (WP_006198308.1, 273 aa), BMF81_RS11595 (WP_173403284.1, 273 aa), BMF81_RS11915 (WP_006196536.1, 282 aa), BMF81_RS12995 (WP_006195005.1, 307 aa), BMF81_RS13350 (WP_006195138.1, 250 aa), BMF81_RS13650 (WP_107806471.1, 279 aa), BMF81_RS15625 (WP_006197493.1, 312 aa), BMF81_RS17250 (WP_006196093.1, 301 aa), BMF81_RS19340 (WP_107806759.1, 295 aa), BMF81_RS19675 (WP_006194870.1, 302 aa), BMF81_RS19960 (WP_006196902.1, 280 aa), BMF81_RS20235 (WP_234419784.1, 182 aa), BMF81_RS23315 (WP_017804342.1, 264 aa)
- MenE/FadK, O-succinylbenzoic acid-CoA ligase (COG0318; EC 6.2.1.26): BMF81_RS02590 (WP_107805856.1, 2436 aa), BMF81_RS02695 (WP_107805861.1, 1205 aa), BMF81_RS02885 (WP_107805876.1, 500 aa), BMF81_RS04765 (WP_107805966.1, 1401 aa), BMF81_RS17355 (WP_107806659.1, 463 aa), BMF81_RS22865 (WP_107806937.1, 2640 aa)
- MenB, 1,4-dihydroxy-2-naphthoyl-CoA synthase (COG0447; EC 4.1.3.36): BMF81_RS16510 (WP_006195911.1, 278 aa)
- FadM, 1,4-dihydroxy-2-naphthoyl-CoA hydrolase (COG0824; EC 3.1.2.28): BMF81_RS10325 (WP_006196385.1, 166 aa), BMF81_RS17350 (WP_006196065.1, 157 aa)
- MenA, 1,4-dihydroxy-2-naphthoate polyprenyltransferase (COG1575; EC 2.5.1.74): BMF81_RS17365 (WP_006196062.1, 301 aa)
- Add, 6-amino-6-deoxyfutalosine deaminase (COG1816; EC 3.5.4.40): BMF81_RS08340 (WP_006197650.1, 347 aa)
Not found in this genome: MenC (COG1441), MqnA (COG1427), MtnN (COG0775), MqnD (COG2107)
